Purine nucleoside salvage in Cafeteria roenbergensis

Class: Purine metabolism. Proteins placed by automatic annotation (unreviewed entries).

Other members. Genes: FNF29_08072 (A0A5A8C076), FNF29_01066 (A0A5A8CT76)
